One subsystem of EMBL GEMs Mucilaginibacter pineti 47C3B, a genome-scale metabolic model of Mucilaginibacter pineti 47C3B: 3 reactions and 2 genes.
The model file names no subsystems; reactions are grouped by the subsystem or pathway that their identifiers have in BiGG, VMH, KEGG or MetaCyc, so a group may be only a fragment of its pathway.

- L-Alanine + H2O + NAD+ -> H+ + NADH + Ammonium + Pyruvate in the cytosol. L-alanine dehydrogenase (EC 1.4.1.1), encoded by WP_091149033.1.
- N2-Acetyl-L-ornithine + L-Glutamate <-> N-Acetyl-L-glutamate + Ornithine in the cytosol. Ornithine transacetylase (EC 2.3.1.35), encoded by WP_091148977.1.
- L-Homoserine + O-Phospho-L-serine -> O-Phospho-L-homoserine + L-Serine in the cytosol. Phosphoserine:homoserine phosphotransferase, no gene assigned.

Genes: WP_091149033.1, WP_091148977.1

Subsystem: Amino Acid Metabolism